protein > synthesis > ribosome biogenesis > pre-rRNA processing and modifications > DExD-box helicases;DNA
Chlamydomonas reinhardtii, MapMan bin assignment (MapMan 3, JGI v5.5)

Parent bin: protein > synthesis > ribosome biogenesis > pre-rRNA processing and modifications
Child terms with annotated genes: protein > synthesis > ribosome biogenesis > pre-rRNA processing and modifications > DExD-box helicases;DNA > synthesis/chromatin structure;RNA (4); protein > synthesis > ribosome biogenesis > pre-rRNA processing and modifications > DExD-box helicases;DNA > synthesis/chromatin structure (2)

protein > synthesis > ribosome biogenesis > pre-rRNA processing and modifications > DExD-box helicases;DNA > synthesis/chromatin structure;RNA (4):
- CHLRE_03g200095v5 (uncharacterized protein)
- CHLRE_07g314900v5 (uncharacterized protein)
- CHLRE_12g526850v5 (uncharacterized protein)
- CHLRE_12g539100v5 (uncharacterized protein)

protein > synthesis > ribosome biogenesis > pre-rRNA processing and modifications > DExD-box helicases;DNA > synthesis/chromatin structure (2):
CHLRE_01g022350v5, CHLRE_03g156150v5
